Organism: Sedimenticola thiotaurini. Proteins placed by automatic annotation (unreviewed entries).

Sub-pathway: CoA from (R)-pantothenate
Step 1 of 5: pantothenate kinase (EC 2.7.1.33). Genes: coaX (AAY24_14720, A0A0F7K2G4)
  (R)-pantothenate + ATP = (R)-4'-phosphopantothenate + ADP + H(+) [RHEA:16373]
Step 3 of 5: phosphopantothenoylcysteine decarboxylase (EC 4.1.1.36); phosphopantothenate--cysteine ligase (CTP) (EC 6.3.2.5). Genes: coaBC (AAY24_11795, A0A0F7JZ11)
  N-[(R)-4-phosphopantothenoyl]-L-cysteine + H(+) = (R)-4'-phosphopantetheine + CO2 [RHEA:16793]
  (R)-4'-phosphopantothenate + L-cysteine + CTP = N-[(R)-4-phosphopantothenoyl]-L-cysteine + CMP + diphosphate + H(+) [RHEA:19397]
Step 4 of 5: pantetheine-phosphate adenylyltransferase (EC 2.7.7.3). Genes: coaD (AAY24_10115, A0A0F7K119)
  (R)-4'-phosphopantetheine + ATP + H(+) = 3'-dephospho-CoA + diphosphate [RHEA:19801]
Step 5 of 5: dephospho-CoA kinase (EC 2.7.1.24). Genes: coaE (AAY24_09360, A0A0F7K0J1)
  3'-dephospho-CoA + ATP = ADP + CoA + H(+) [RHEA:18245]

Pathway: coenzyme A biosynthesis (cofactor biosynthesis) in Sedimenticola thiotaurini.
